# Protein homeostasis > ubiquitin-proteasome system > 26S proteasome > 20S core particle > beta-type components > component beta type-6

Organism: Triticum aestivum
Source: MapMan bin assignment (PLAZA 5.0)

Genes assigned to this bin (3):
- LOC123104305 (proteasome subunit beta type-1)
- LOC123112564 (proteasome subunit beta type-1)
- LOC123122060 (proteasome subunit beta type-1)

Identifier: 19.2.5.1.2.6
Parent bin: Protein homeostasis > ubiquitin-proteasome system > 26S proteasome > 20S core particle > beta-type components
